Organism: Clostridium tetani E88 Massachusetts, genome GCF_000007625.1 (Clostridia); 33 of 33 orthologous groups of one pathway present.

- RplA, Ribosomal protein L1 (COG0081): CTC_RS13425 (WP_011100725.1, 229 aa)
- RplB, Ribosomal protein L2 (COG0090): CTC_RS13355 (WP_011100715.1, 276 aa)
- RplC, Ribosomal protein L3 (COG0087): CTC_RS13370 (WP_011100717.1, 209 aa)
- RplD, Ribosomal protein L4 (COG0088): CTC_RS13365 (WP_011100716.1, 206 aa)
- RplE, Ribosomal protein L5 (COG0094): CTC_RS13310 (WP_011100708.1, 180 aa)
- RplF, Ribosomal protein L6P/L9E (COG0097): CTC_RS13295 (WP_011100706.1, 180 aa)
- RplI, Ribosomal protein L9 (COG0359): CTC_RS00385 (WP_011098436.1, 147 aa)
- RplJ, Ribosomal protein L10 (COG0244): CTC_RS13420 (WP_011100724.1, 166 aa)
- RplK, Ribosomal protein L11 (COG0080): CTC_RS13430 (WP_011100726.1, 141 aa)
- RplL, Ribosomal protein L7/L12 (COG0222): CTC_RS07185 (WP_035124836.1, 99 aa), CTC_RS13415 (WP_035111817.1, 121 aa)
- RplM, Ribosomal protein L13 (COG0102): CTC_RS13195 (WP_011100690.1, 144 aa)
- RplN, Ribosomal protein L14 (COG0093): CTC_RS13320 (WP_011100710.1, 122 aa)
- RplO, Ribosomal protein L15 (COG0200): CTC_RS13275 (WP_011100703.1, 146 aa)
- RplP, Ribosomal protein L16/L10AE (COG0197): CTC_RS13335 (WP_011100711.1, 147 aa)
- RplQ, Ribosomal protein L17 (COG0203): CTC_RS13220 (WP_011100695.1, 113 aa)
- RplR, Ribosomal protein L18 (COG0256): CTC_RS13290 (WP_011100705.1, 119 aa)
- RplS, Ribosomal protein L19 (COG0335): CTC_RS06415 (WP_035109897.1, 115 aa)
- RplT, Ribosomal protein L20 (COG0292): CTC_RS11710 (WP_011100424.1, 119 aa)
- RplU, Ribosomal protein L21 (COG0261): CTC_RS10570 (WP_011100219.1, 104 aa)
- RplV, Ribosomal protein L22 (COG0091): CTC_RS13345 (WP_011100714.1, 111 aa)
- RplW, Ribosomal protein L23 (COG0089): CTC_RS13360 (WP_011098611.1, 97 aa)
- RplX, Ribosomal protein L24 (COG0198): CTC_RS13315 (WP_011100709.1, 106 aa)
- RplY, Ribosomal protein L25 (general stress protein Ctc) (COG1825): CTC_RS04400 (WP_011099134.1, 193 aa)
- RpmA, Ribosomal protein L27 (COG0211): CTC_RS10560 (WP_011100217.1, 101 aa)
- RpmB, Ribosomal protein L28 (COG0227): CTC_RS06280 (WP_023438111.1, 63 aa)
- RpmC, Ribosomal protein L29 (COG0255): CTC_RS13330 (WP_011098612.1, 70 aa)
- RpmD, Ribosomal protein L30/L7E (COG1841): CTC_RS13280 (WP_023439591.1, 59 aa)
- RpmE, Ribosomal protein L31 (COG0254): CTC_RS01480 (WP_023437137.1, 70 aa)
- RpmF, Ribosomal protein L32 (COG0333): CTC_RS06345 (WP_023438125.1, 60 aa)
- RpmG, Ribosomal protein L33 (COG0267): CTC_RS13445 (WP_035111820.1, 49 aa)
- RpmH, Ribosomal protein L34 (COG0230): CTC_RS00275 (WP_023436897.1, 44 aa)
- RpmI, Ribosomal protein L35 (COG0291): CTC_RS11715 (WP_023439268.1, 65 aa)
- RpmJ, Ribosomal protein L36 (COG0257): CTC_RS13245 (WP_003373491.1, 37 aa)

Pathway or system: Ribosome 50S subunit.
